Minicystis-rosea (paromita98/RECONSTRUCTION-OF-GENOME-SCALE-METABOLIC-MODEL): PWY2
Organism: Minicystis rosea
4 reactions and 3 genes.

- 2 H2O2 => 2 H2O + O2 in the cytosol. hydrogen-peroxide:hydrogen-peroxide oxidoreductase (EC 1.11.1.6, 1.11.1.21), encoded by NZ_CP016211_1_13307766_13305637 or NZ_CP016211_1_14144534_14145814 or NZ_CP016211_1_1621853_1620405.
- H2O2 + Methanol => 2 H2O + Formaldehyde in the cytosol. methanol:hydrogen-peroxide oxidoreductase (EC 1.11.1.6, 1.11.1.21), encoded by NZ_CP016211_1_13307766_13305637 or NZ_CP016211_1_14144534_14145814 or NZ_CP016211_1_1621853_1620405.
- 3 O2 + 2 3-Hydroxyanthranilate => 3 H2O2 + Cinnavalininate in the cytosol. Hydorogen-peroxide:hydrogen-peroxide oxidoreductase (EC 1.11.1.6), encoded by NZ_CP016211_1_13307766_13305637 or NZ_CP016211_1_14144534_14145814 or NZ_CP016211_1_1621853_1620405.
- 4 O2 + 2 3-Hydroxyanthranilate => 2 H+ + 2 H2O2 + 2 O2- + Cinnavalininate in the cytosol. Hydorogen-peroxide:hydrogen-peroxide oxidoreductase (EC 1.11.1.6, 1.11.1.21), encoded by NZ_CP016211_1_13307766_13305637 or NZ_CP016211_1_14144534_14145814 or NZ_CP016211_1_1621853_1620405.

Genes: NZ_CP016211_1_13307766_13305637, NZ_CP016211_1_14144534_14145814, NZ_CP016211_1_1621853_1620405